Solute transport > primary active transport > ABC superfamily > ABC1 family > subfamily ABCB transporter
Oryza sativa ssp. indica, MapMan bin assignment (PLAZA 5.0)

Identifier: 24.1.3.1.1
Parent bin: Solute transport > primary active transport > ABC superfamily > ABC1 family

Genes assigned to this bin (25):
OsR498G0509696100.01, OsR498G0101822500.01, OsR498G0204581000.01, OsR498G0203130400.01, OsR498G0305693600.01, OsR498G0611556400.01, OsR498G0409358600.01, OsR498G0102788600.01, OsR498G0511287900.01, OsR498G0100712200.01, OsR498G0101176700.01, OsR498G0408776100.01, OsR498G0307065300.01, OsR498G0816623900.01, OsR498G0815205300.01, OsR498G0101178700.01, OsR498G0102556000.01, OsR498G0101819100.01, OsR498G0203129800.01, OsR498G0203571800.01, OsR498G0101919800.01, OsR498G0511287500.01, OsR498G0203129600.01, OsR498G0714249900.01, OsR498G0101819800.01
